One subsystem of Roseitalea-porphyridii (paromita98/RECONSTRUCTION-OF-GENOME-SCALE-METABOLIC-MODEL), a genome-scale metabolic model of Roseitalea porphyridii: 54 reactions and 12 genes.

reaction | equation | compartment | EC | gene rule | PMID
(3R)-3-Hydroxybutanoyl-[acyl-carrier-protein] hydro-lyase | (R)-3-Hydroxybutanoyl-[acyl-carrier protein] → H2O + But-2-enoyl-[acyl-carrier protein] | cytosol | 4.2.1.59, 4.2.1.58, 4.2.1.60, 4.2.1.61 | NZ_CP036532_1_684224_683724 | -
3-hydroxyacyl-[acyl-carrier-protein] dehydratase (n-C4:0) | (R)-3-Hydroxyacyl-[acyl-carrier protein] ⇌ H2O + But-2-enoyl-[acyl-carrier protein] | cytosol | 4.2.1.59, 4.2.1.58, 4.2.1.60, 4.2.1.61 | NZ_CP036532_1_684224_683724 | -
(3R)-3-Hydroxybutanoyl-[acyl-carrier-protein] hydro-lyase | D-3-Hydroxyhexanoyl-[acp] ⇌ H2O + (2E)-Hexenoyl-[acp] | cytosol | 4.2.1.59, 4.2.1.58, 4.2.1.60, 4.2.1.61 | NZ_CP036532_1_441983_443503 or NZ_CP036532_1_684224_683724 or NZ_CP036532_1_918124_916592 | -
Hexanoyl-[acyl-carrier protein]:oxoacyl- and enoyl-reducing and thioester-hydrolysing) | H+ + NADPH + (2E)-Hexenoyl-[acp] → NADP + Hexanoyl-ACP | cytosol | 2.3.1.86, 2.3.1.85 | NZ_CP036532_1_441983_443503 or NZ_CP036532_1_918124_916592 or NZ_CP036532_1_989057_988296 | -
hexanoyl-[acyl-carrier protein]:malonyl-[acyl-carrier-protein] C-acyltransferase (decarboxylating) | H+ + Hexanoyl-ACP + Malonyl-acyl-carrierprotein- → CO2 + 3-oxooctanoyl-acp + ACP | cytosol | 2.3.1.179, 2.3.1.41 | NZ_CP036532_1_1339208_1340461 or NZ_CP036532_1_139637_140842 or NZ_CP036532_1_1434014_1434982 or NZ_CP036532_1_2526525_2527781 or NZ_CP036532_1_441983_443503 or NZ_CP036532_1_683691_682477 or NZ_CP036532_1_918124_916592 | -
(3R)-3-Hydroxyoctanoyl-[acyl-carrier-protein]:NADP+ oxidoreductase | NADP + (R)-3-Hydroxyoctanoyl-[acyl-carrier protein] ⇌ H+ + NADPH + 3-oxooctanoyl-acp | cytosol | 1.1.1.100 | NZ_CP036532_1_1338063_1338797 or NZ_CP036532_1_441983_443503 or NZ_CP036532_1_918124_916592 | -
(3R)-3-Hydroxypalmitoyl-[acyl-carrier-protein] hydro-lyase | R-3-hydroxypalmitoyl-acyl-carrierprotein- ⇌ H2O + (2E)-Hexadecenoyl-[acp] | cytosol | 4.2.1.59, 4.2.1.58, 4.2.1.60, 4.2.1.61 | NZ_CP036532_1_441983_443503 or NZ_CP036532_1_684224_683724 or NZ_CP036532_1_918124_916592 | -
trans hexadecenoyl-[acp] reductase (NADPH, B-specific) | H+ + NADPH + (2E)-Hexadecenoyl-[acp] ⇌ NADP + Palmitoyl-ACP | cytosol | 1.3.1.39, 1.3.1.10 | NZ_CP036532_1_989057_988296 | -
3-oxoacyl-[acyl-carrier-protein] synthase (n-C18:0) | H+ + Malonyl-acyl-carrierprotein- + Palmitoyl-ACP → CO2 + ACP + 3-Oxooctadecanoyl-[acyl-carrier protein] | cytosol | 2.3.1.179, 2.3.1.41 | NZ_CP036532_1_1339208_1340461 or NZ_CP036532_1_139637_140842 or NZ_CP036532_1_2526525_2527781 or NZ_CP036532_1_683691_682477 | -
3-oxoacyl-[acyl-carrier-protein] reductase (n-C18:0) | H+ + NADPH + 3-Oxooctadecanoyl-[acyl-carrier protein] ⇌ NADP + R-3-Hydroxyoctadecanoyl-acyl-carrierprotein- | cytosol | 1.1.1.100 | NZ_CP036532_1_1338063_1338797 | -
3-hydroxyacyl-[acyl-carrier-protein] dehydratase (n-C18:0) | R-3-Hydroxyoctadecanoyl-acyl-carrierprotein- → H2O + trans-octadec-2-enoyl-[acyl-carrier protein] | cytosol | 4.2.1.59, 4.2.1.58, 4.2.1.60, 4.2.1.61 | NZ_CP036532_1_684224_683724 | -
(3R)-3-Hydroxybutanoyl-[acyl-carrier-protein] hydro-lyase | (R)-3-Hydroxyoctanoyl-[acyl-carrier protein] → H2O + (2E)-Octenoyl-[acp] | cytosol | 4.2.1.59, 4.2.1.58, 4.2.1.60, 4.2.1.61 | NZ_CP036532_1_441983_443503 or NZ_CP036532_1_684224_683724 or NZ_CP036532_1_918124_916592 | -
Octanoyl-[acyl-carrier protein]:malonyl-CoA C-acyltransferase(decarboxylating, oxoacyl- and enoyl-reducing and thioester-hydrolysing) | H+ + NADPH + (2E)-Octenoyl-[acp] → NADP + Octanoyl-ACP | cytosol | 2.3.1.86, 2.3.1.85 | NZ_CP036532_1_441983_443503 or NZ_CP036532_1_918124_916592 or NZ_CP036532_1_989057_988296 | -
Octanoyl-[acyl-carrier protein]:malonyl-[acyl-carrier-protein] C-acyltransferase (decarboxylating) | H+ + Octanoyl-ACP + Malonyl-acyl-carrierprotein- → CO2 + 3-oxodecanoyl-acp + ACP | cytosol | 2.3.1.179, 2.3.1.41 | NZ_CP036532_1_1339208_1340461 or NZ_CP036532_1_139637_140842 or NZ_CP036532_1_1434014_1434982 or NZ_CP036532_1_2526525_2527781 or NZ_CP036532_1_441983_443503 or NZ_CP036532_1_683691_682477 or NZ_CP036532_1_918124_916592 | -
(3R)-3-Hydroxydecanoyl-[acyl-carrier-protein]:NADP+ oxidoreductase | H+ + NADPH + 3-oxodecanoyl-acp → NADP + (R)-3-Hydroxydecanoyl-[acyl-carrier protein] | cytosol | 1.1.1.100 | NZ_CP036532_1_1338063_1338797 or NZ_CP036532_1_441983_443503 or NZ_CP036532_1_918124_916592 | -
(3R)-3-Hydroxybutanoyl-[acyl-carrier-protein] hydro-lyase | (R)-3-Hydroxydecanoyl-[acyl-carrier protein] ⇌ H2O + (2E)-Decenoyl-[acp] | cytosol | 4.2.1.59, 4.2.1.58, 4.2.1.60, 4.2.1.61 | NZ_CP036532_1_441983_443503 or NZ_CP036532_1_684224_683724 or NZ_CP036532_1_918124_916592 | -
fatty-acyl-ACP hydrolase | H2O + Octanoyl-ACP → H+ + ACP + octanoate | cytosol | 3.1.2.14 | - | -
(3R)-3-Hydroxypalmitoyl-[acyl-carrier-protein] hydro-lyase | HMA ⇌ H2O + (2E)-Tetradecenoyl-[acp] | cytosol | 4.2.1.59, 4.2.1.58, 4.2.1.60, 4.2.1.61 | NZ_CP036532_1_441983_443503 or NZ_CP036532_1_684224_683724 or NZ_CP036532_1_918124_916592 | -
(3R)-3-Hydroxypalmitoyl-[acyl-carrier-protein]:NADP+ oxidoreductase | NADP + R-3-hydroxypalmitoyl-acyl-carrierprotein- ⇌ H+ + NADPH + 3-oxohexadecanoyl-acp | cytosol | 1.1.1.100 | NZ_CP036532_1_1338063_1338797 or NZ_CP036532_1_441983_443503 or NZ_CP036532_1_918124_916592 | -
(3R)-3-Hydroxyhexanoyl-[acyl-carrier-protein]:NADP+ oxidoreductase | NADP + D-3-Hydroxyhexanoyl-[acp] ⇌ H+ + NADPH + 3-Oxohexanoyl-[acp] | cytosol | 1.1.1.100 | NZ_CP036532_1_1338063_1338797 or NZ_CP036532_1_441983_443503 or NZ_CP036532_1_918124_916592 | -
(3R)-3-Hydroxybutanoyl-[acyl-carrier protein]:NADP+ oxidoreductase | NADP + (R)-3-Hydroxybutanoyl-[acyl-carrier protein] ⇌ H+ + NADPH + Acetoacetyl-ACP | cytosol | 1.1.1.100 | NZ_CP036532_1_1338063_1338797 or NZ_CP036532_1_441983_443503 or NZ_CP036532_1_918124_916592 | -
(3R)-3-Hydroxydodecanoyl-[acyl-carrier-protein]:NADP+ oxidoreductase | NADP + D-3-Hydroxydodecanoyl-[acp] ⇌ H+ + NADPH + 3-oxododecanoyl-acp | cytosol | 1.1.1.100 | NZ_CP036532_1_1338063_1338797 or NZ_CP036532_1_441983_443503 or NZ_CP036532_1_918124_916592 | -
(3R)-3-Hydroxytetradecanoyl-[acyl-carrier-protein]:NADP+ oxidoreductase | NADP + HMA ⇌ H+ + NADPH + 3-oxotetradecanoyl-acp | cytosol | 1.1.1.100 | NZ_CP036532_1_1338063_1338797 or NZ_CP036532_1_441983_443503 or NZ_CP036532_1_918124_916592 | -
Tetradecanoyl-[acyl-carrier protein]:malonyl-[acyl-carrier-protein] C-acyltransferase (decarboxylating) | H+ + Myristoyl-ACP + Malonyl-acyl-carrierprotein- → CO2 + 3-oxohexadecanoyl-acp + ACP | cytosol | 2.3.1.179, 2.3.1.41 | NZ_CP036532_1_1339208_1340461 or NZ_CP036532_1_139637_140842 or NZ_CP036532_1_1434014_1434982 or NZ_CP036532_1_2526525_2527781 or NZ_CP036532_1_441983_443503 or NZ_CP036532_1_683691_682477 or NZ_CP036532_1_918124_916592 | -
butyryl-[acyl-carrier protein]:malonyl-[acyl-carrier-protein] C-acyltransferase (decarboxylating) | H+ + Butyryl-ACP + Malonyl-acyl-carrierprotein- → CO2 + 3-Oxohexanoyl-[acp] + ACP | cytosol | 2.3.1.179, 2.3.1.41 | NZ_CP036532_1_1339208_1340461 or NZ_CP036532_1_139637_140842 or NZ_CP036532_1_1434014_1434982 or NZ_CP036532_1_2526525_2527781 or NZ_CP036532_1_441983_443503 or NZ_CP036532_1_683691_682477 or NZ_CP036532_1_918124_916592 | -
Decanoyl-[acyl-carrier protein]:malonyl-[acyl-carrier-protein] C-acyltransferase (decarboxylating) | H+ + Decanoyl-ACP + Malonyl-acyl-carrierprotein- → CO2 + 3-oxododecanoyl-acp + ACP | cytosol | 2.3.1.179, 2.3.1.41 | NZ_CP036532_1_1339208_1340461 or NZ_CP036532_1_139637_140842 or NZ_CP036532_1_1434014_1434982 or NZ_CP036532_1_2526525_2527781 or NZ_CP036532_1_441983_443503 or NZ_CP036532_1_683691_682477 or NZ_CP036532_1_918124_916592 | -
Dodecanoyl-[acyl-carrier protein]: malonyl-CoA C-acyltransferase(decarboxylating, oxoacyl- and enoyl-reducing and thioester-hydrolysing) | H+ + NADPH + (2E)-Dodecenoyl-[acp] → NADP + Dodecanoyl-ACP | cytosol | 2.3.1.86, 2.3.1.85 | NZ_CP036532_1_441983_443503 or NZ_CP036532_1_918124_916592 or NZ_CP036532_1_989057_988296 | -
dodecanoyl-[acyl-carrier-protein]:malonyl-[acyl-carrier-protein] C-acyltransferase (decarboxylating) | H+ + Dodecanoyl-ACP + Malonyl-acyl-carrierprotein- → CO2 + 3-oxotetradecanoyl-acp + ACP | cytosol | 2.3.1.179, 2.3.1.41 | NZ_CP036532_1_1339208_1340461 or NZ_CP036532_1_139637_140842 or NZ_CP036532_1_1434014_1434982 or NZ_CP036532_1_2526525_2527781 or NZ_CP036532_1_441983_443503 or NZ_CP036532_1_683691_682477 or NZ_CP036532_1_918124_916592 | -
Dodecanoyl-[acyl-carrier-protein] hydrolase | H2O + Dodecanoyl-ACP → H+ + ACP + ddca | cytosol | 3.1.2.21 | NZ_CP036532_1_2256514_2254118 or NZ_CP036532_1_2466249_2468465 | -
Acyl-[acyl-carrier protein]:NADP+ oxidoreductase (A-specific) | H+ + NADPH + trans-2,3-Dehydroacyl-[acyl-carrier protein] → NADP + Acyl-[acyl-carrier protein] | cytosol | 1.3.1.39, 1.3.1.10 | NZ_CP036532_1_989057_988296 | -
(3R)-3-Hydroxypalmitoyl-[acyl-carrier protein] hydro-lyase | R-3-hydroxypalmitoyl-acyl-carrierprotein- ⇌ H2O + 2-Hexadecenoyl-[acyl-carrier protein] | cytosol | 4.2.1.59, 4.2.1.58, 4.2.1.60, 4.2.1.61 | NZ_CP036532_1_684224_683724 | -
3-oxoacyl-[acyl-carrier-protein] synthase (n-C12:1) | H+ + Malonyl-acyl-carrierprotein- + cis-dec-3-enoyl-[acyl-carrier protein] → CO2 + ACP + 3-oxo-cis-dodec-5-enoyl-[acyl-carrier protein] | cytosol | 2.3.1.179, 2.3.1.41 | NZ_CP036532_1_1339208_1340461 or NZ_CP036532_1_139637_140842 or NZ_CP036532_1_2526525_2527781 or NZ_CP036532_1_683691_682477 | -
3-oxoacyl-[acyl-carrier-protein] reductase (n-C12:1) | H+ + NADPH + 3-oxo-cis-dodec-5-enoyl-[acyl-carrier protein] ⇌ NADP + (R)-3-hydroxy-cis-dodec-5-enoyl-[acyl-carrier protein] | cytosol | 1.1.1.100 | NZ_CP036532_1_1338063_1338797 | -
3-hydroxyacyl-[acyl-carrier-protein] dehydratase (n-C12:1) | (R)-3-hydroxy-cis-dodec-5-enoyl-[acyl-carrier protein] → H2O + trans-3-cis-5-dodecenoyl-[acyl-carrier protein] | cytosol | 4.2.1.59, 4.2.1.58, 4.2.1.60, 4.2.1.61 | NZ_CP036532_1_684224_683724 | -
3-oxoacyl-[acyl-carrier-protein] synthase (n-C14:1) | H+ + Malonyl-acyl-carrierprotein- + cis-dodec-5-enoyl-[acyl-carrier protein] → CO2 + ACP + 3-oxo-cis-myristol-7-eoyl-[acyl-carrier protein] | cytosol | 2.3.1.179, 2.3.1.41 | NZ_CP036532_1_1339208_1340461 or NZ_CP036532_1_139637_140842 or NZ_CP036532_1_2526525_2527781 or NZ_CP036532_1_683691_682477 | -
3-oxoacyl-[acyl-carrier-protein] reductase (n-C14:1) | H+ + NADPH + 3-oxo-cis-myristol-7-eoyl-[acyl-carrier protein] ⇌ NADP + (R)-3-hydroxy-cis-myristol-7-eoyl-[acyl-carrier protein] | cytosol | 1.1.1.100 | NZ_CP036532_1_1338063_1338797 | -
3-hydroxyacyl-[acyl-carrier-protein] dehydratase (n-C14:1) | (R)-3-hydroxy-cis-myristol-7-eoyl-[acyl-carrier protein] → H2O + trans-3-cis-7-myristoleoyl-[acyl-carrier protein] | cytosol | 4.2.1.59, 4.2.1.58, 4.2.1.60, 4.2.1.61 | NZ_CP036532_1_684224_683724 | -
3-oxoacyl-[acyl-carrier-protein] synthase (n-C16:1) | H+ + Malonyl-acyl-carrierprotein- + Tetradecenoyl-ACP → CO2 + ACP + 3-oxo-cis-palm-9-eoyl-[acyl-carrier protein] | cytosol | 2.3.1.179, 2.3.1.41 | NZ_CP036532_1_1339208_1340461 or NZ_CP036532_1_139637_140842 or NZ_CP036532_1_2526525_2527781 or NZ_CP036532_1_683691_682477 | -
3-oxoacyl-[acyl-carrier-protein] reductase (n-C16:1) | H+ + NADPH + 3-oxo-cis-palm-9-eoyl-[acyl-carrier protein] ⇌ NADP + (R)-3-hydroxy-cis-palm-9-eoyl-[acyl-carrier protein] | cytosol | 1.1.1.100 | NZ_CP036532_1_1338063_1338797 | -
3-hydroxyacyl-[acyl-carrier-protein] dehydratase (n-C16:1) | (R)-3-hydroxy-cis-palm-9-eoyl-[acyl-carrier protein] → H2O + trans-3-cis-9-palmitoleoyl-[acyl-carrier protein] | cytosol | 4.2.1.59, 4.2.1.58, 4.2.1.60, 4.2.1.61 | NZ_CP036532_1_684224_683724 | -
3-oxoacyl-[acyl-carrier-protein] synthase (n-C18:1) | H+ + Malonyl-acyl-carrierprotein- + Hexadecenoyl-ACP → CO2 + ACP + 3-oxo-cis-vacc-11-enoyl-[acyl-carrier protein] | cytosol | 2.3.1.179, 2.3.1.41 | NZ_CP036532_1_1339208_1340461 or NZ_CP036532_1_139637_140842 or NZ_CP036532_1_2526525_2527781 or NZ_CP036532_1_683691_682477 | -
3-oxoacyl-[acyl-carrier-protein] reductase (n-C18:1) | H+ + NADPH + 3-oxo-cis-vacc-11-enoyl-[acyl-carrier protein] ⇌ NADP + (R)-3-hydroxy-cis-vacc-11-enoyl-[acyl-carrier protein] | cytosol | 1.1.1.100 | NZ_CP036532_1_1338063_1338797 | -
3-hydroxyacyl-[acyl-carrier-protein] dehydratase (n-C18:1) | (R)-3-hydroxy-cis-vacc-11-enoyl-[acyl-carrier protein] → H2O + trans-3-cis-11-vacceoyl-[acyl-carrier protein] | cytosol | 4.2.1.59, 4.2.1.58, 4.2.1.60, 4.2.1.61 | NZ_CP036532_1_684224_683724 | -
fatty-acyl-ACP hydrolase | H2O + Decanoyl-ACP → H+ + ACP + Decanoate | cytosol | 3.1.2.14 | - | -
fatty-acyl-ACP hydrolase | H2O + Myristoyl-ACP → H+ + ACP + Myristic acid | cytosol | 3.1.2.14 | - | -
fatty-acyl-ACP hydrolase | H2O + Octadecanoyl-ACP → H+ + ACP + ocdca | cytosol | 3.1.2.14 | - | -
b-ketoacyl synthetase (Iso-C14:0) | 12 H+ + 8 NADPH + 4 Malonyl-acyl-carrierprotein- + Iso-C6:0 ACP → 4 H2O + 4 CO2 + 8 NADP + 4 ACP + Iso-C14:0 ACP | cytosol | 2.3.1.179, 2.3.1.41 | NZ_CP036532_1_1339208_1340461 or NZ_CP036532_1_139637_140842 or NZ_CP036532_1_2526525_2527781 or NZ_CP036532_1_683691_682477 | -
b-ketoacyl synthetase (Iso-C15:0) | 12 H+ + 8 NADPH + 4 Malonyl-acyl-carrierprotein- + Iso-C7:0 ACP → 4 H2O + 4 CO2 + 8 NADP + 4 ACP + iso-C15:0 ACP | cytosol | 2.3.1.179, 2.3.1.41 | NZ_CP036532_1_1339208_1340461 or NZ_CP036532_1_139637_140842 or NZ_CP036532_1_2526525_2527781 or NZ_CP036532_1_683691_682477 | -
b-ketoacyl synthetase (C15:0) | 15 H+ + 10 NADPH + 5 Malonyl-acyl-carrierprotein- + Fatty Acid (n-C5:0 ACP) → 5 H2O + 5 CO2 + 10 NADP + 5 ACP + pentadecanoyl-ACP (n-C15:0ACP) | cytosol | 2.3.1.179, 2.3.1.41 | NZ_CP036532_1_1339208_1340461 or NZ_CP036532_1_139637_140842 or NZ_CP036532_1_2526525_2527781 or NZ_CP036532_1_683691_682477 | -
b-ketoacyl synthetase (Iso-C16:0) | 15 H+ + 10 NADPH + 5 Malonyl-acyl-carrierprotein- + Iso-C6:0 ACP → 5 H2O + 5 CO2 + 10 NADP + 5 ACP + Iso-C16:0 ACP | cytosol | 2.3.1.179, 2.3.1.41 | NZ_CP036532_1_1339208_1340461 or NZ_CP036532_1_139637_140842 or NZ_CP036532_1_2526525_2527781 or NZ_CP036532_1_683691_682477 | -
b-ketoacyl synthetase (C17:0) | 18 H+ + 12 NADPH + 6 Malonyl-acyl-carrierprotein- + Fatty Acid (n-C5:0 ACP) → 6 H2O + 6 CO2 + 12 NADP + 6 ACP + heptadecanoyl-ACP (n-C17:0ACP) | cytosol | 2.3.1.179, 2.3.1.41 | NZ_CP036532_1_1339208_1340461 or NZ_CP036532_1_139637_140842 or NZ_CP036532_1_2526525_2527781 or NZ_CP036532_1_683691_682477 | -
MALONYL-ACPDECARBOX-RXN | H+ + Malonyl-acyl-carrierprotein- → CO2 + Acetyl-ACP | cytosol | 2.3.1.179, 2.3.1.41 | NZ_CP036532_1_1339208_1340461 or NZ_CP036532_1_139637_140842 or NZ_CP036532_1_2526525_2527781 or NZ_CP036532_1_683691_682477 | -
Acyl-[acyl-carrier-protein]:malonyl-[acyl-carrier-protein] C-acyltransferase (decarboxylating) | H+ + Malonyl-acyl-carrierprotein- + Acetyl-ACP → CO2 + Acetoacetyl-ACP + ACP | cytosol | 2.3.1.179, 2.3.1.41 | NZ_CP036532_1_1339208_1340461 or NZ_CP036532_1_139637_140842 or NZ_CP036532_1_1434014_1434982 or NZ_CP036532_1_2526525_2527781 or NZ_CP036532_1_441983_443503 or NZ_CP036532_1_683691_682477 or NZ_CP036532_1_918124_916592 | -
RXN-9548 | H2O + Stearoyl-[acyl-carrier protein] → H+ + ACP + ocdca | cytosol | 3.1.2.14 | - | -

Subsystem: tetradecanoate biosynthesis (mitochondria)